LPS core biosynthesis in Parasedimentitalea huanghaiensis

Class: Bacterial outer membrane biogenesis. Proteins placed by automatic annotation (unreviewed entries).

Member: lipid IVA 3-deoxy-D-manno-octulosonic acid transferase (EC 2.4.99.12). Genes: GO984_11535 (A0A6L6WEY6), GO984_08415 (A0A6L6WF20)
  lipid IVA (E. coli) + CMP-3-deoxy-beta-D-manno-octulosonate = alpha-Kdo-(2->6)-lipid IVA (E. coli) + CMP + H(+) [RHEA:28066]
